Acarbose and validamycin biosynthesis - Desulfovibrio mangrovi
KEGG pathway psyf00525
Organism: Desulfovibrio mangrovi (Prokaryotes > Bacteria > Thermodesulfobacteriota > Desulfovibrio)
Genes are placed on KEGG's reference pathway by orthology. The organism may not use every step.
Only part of this genome's gene assignments is listed here.
Class: Metabolism > Biosynthesis of other secondary metabolites

Reactions
* D-Glucose 1-phosphate => dTDP-glucose. dTTP + D-Glucose 1-phosphate <=> Diphosphate + dTDP-glucose (R02328, EC 2.7.7.24). Catalysed by glucose-1-phosphate thymidylyltransferase: rfbA (N1030_08745).
* dTDP-glucose => dTDP-4-oxo-6-deoxy-D-glucose. dTDP-glucose <=> dTDP-4-oxo-6-deoxy-D-glucose + H2O (R06513, EC 4.2.1.46). Catalysed by dTDP-glucose 4,6-dehydratase: rfbB (N1030_06290).
